L-proline biosynthesis in Ruminococcus champanellensis 18P13 = JCM 17042

Class: Amino-acid biosynthesis. Proteins placed by automatic annotation (unreviewed entries).

Sub-pathway: L-glutamate 5-semialdehyde from L-glutamate
Step 2 of 2: glutamate-5-semialdehyde dehydrogenase (EC 1.2.1.41). Genes: proA (RUM_00210, D4L9K7)
  L-glutamate 5-semialdehyde + phosphate + NADP(+) = L-glutamyl 5-phosphate + NADPH + H(+) [RHEA:19541]

Sub-pathway: L-proline from L-glutamate 5-semialdehyde
Step 1 of 1: pyrroline-5-carboxylate reductase (EC 1.5.1.2). Genes: proC (RUM_16700, D4LDQ4)
  L-proline + NAD(+) = (S)-1-pyrroline-5-carboxylate + NADH + 2 H(+) [RHEA:14105]
  L-proline + NADP(+) = (S)-1-pyrroline-5-carboxylate + NADPH + 2 H(+) [RHEA:14109]
